One subsystem of Gut microbiome atlas model msp_0425, a genome-scale metabolic model of unclassified Clostridiales 6 (metagenomic species pangenome msp_0425): 4 reactions.
The model file names no subsystems; reactions are grouped by the subsystem or pathway that their identifiers have in BiGG, VMH, KEGG or MetaCyc, so a group may be only a fragment of its pathway.

1. Cortolone:NAD+ oxidoreductase, EC 1.1.1.53
   NADH + H+ + Urocortisone => NAD + Cortolone  (cytosol)

2. Cortol:NAD+ oxidoreductase, EC 1.1.1.53
   NADH + H+ + Urocortisol => NAD + Cortol  (cytosol)

3. 3alpha,20alpha,21-Trihydroxy-5beta-pregnane-11-one:NAD+, EC 1.1.1.53
   NADH + H+ + 5beta-Pregnane-3alpha,21-diol-11,20-dione => NAD + 3alpha,20alpha,21-Trihydroxy-5beta-pregnane-11-one  (cytosol)

4. Pregnanediol:NAD+ oxidoreductase, EC 1.1.1.53
   NADH + H+ + 3alpha-Hydroxy-5beta-pregnane-20-one => NAD + Diol  (cytosol)

Subsystem: Steroid hormone biosynthesis